Sulfate assimilation in Glarea lozoyensis ATCC 20868

Class: Sulfur metabolism. Proteins placed by automatic annotation (unreviewed entries).

Member: adenylyl-sulfate kinase (EC 2.7.1.25); sulfate adenylyltransferase (EC 2.7.7.4). Genes: MET3 (GLAREA_12150, S3E0K7)
  adenosine 5'-phosphosulfate + ATP = 3'-phosphoadenylyl sulfate + ADP + H(+) [RHEA:24152]
  sulfate + ATP + H(+) = adenosine 5'-phosphosulfate + diphosphate [RHEA:18133]
